MapMan bin: Protein biosynthesis > organelle machinery > plastidial ribosome biogenesis > large ribosomal subunit proteome > component uL1c
Species: Manihot esculenta
Database: MapMan bin assignment (MapMan store resource 540)
Identifier: 17.6.2.2.1
Parent bin: Protein biosynthesis > organelle machinery > plastidial ribosome biogenesis > large ribosomal subunit proteome

Genes assigned to this bin (2):
- LOC110624760 (50S ribosomal protein L1, chloroplastic)
- LOC110619496 (50S ribosomal protein L1, chloroplastic)
